Glycosylphosphatidylinositol-anchor biosynthesis in Verruconis gallopava

Class: Glycolipid biosynthesis. Proteins placed by automatic annotation (unreviewed entries).

Other members. Genes: PV09_06967 (A0A0D1XH11), PV09_06362 (A0A0D1XIP7), PV09_04047 (A0A0D1XQG4), PV09_00717 (A0A0D1Y124), PV09_08863 (A0A0D1YF98), PV09_02198 (A0A0D1Z327), PV09_09168 (A0A0D1ZXF9), PV09_09042 (A0A0D1ZYV9), PV09_07694 (A0A0D2A1T4), PV09_03267 (A0A0D2AGQ2), PV09_02196 (A0A0D2ALF8), PV09_01854 (A0A0D2AMK0), PV09_06643 (A0A0D2ASL4), PV09_00368 (A0A0D2ASN1), PV09_05170 (A0A0D2AXG6), PV09_04737 (A0A0D2AXI7)
